EMBL GEMs Paenibacillus apiarius NRRL B 23460: Exchange and demand reactions
Organism: Paenibacillus apiarius NRRL B 23460
191 reactions.

Boundary reactions, extracellular space, both ways: (R)-Propane-1,2-diol; D-Glucose; H2O; 2',3'-Cyclic AMP; 2',3'-Cyclic CMP; 2',3'-Cyclic GMP; 2',3'-Cyclic UMP; H+; 2 Hydroxymethyl phenol; D-Glycerate 2-phosphate; 3,4-Dihydroxybenzoate; L-Leucine; 3'-AMP; 3'-cmp; 3'-GMP; 3 Hydroxyphenylacetic acid; 3-Methylbutanoic acid; L-alanine-D-glutamate-meso-2,6-diaminoheptanedioate; 3-Phospho-D-glycerate; 3'-UMP; 4-Hydroxybenzoate; L-Alanine; Chloride; L-alanine-D-glutamate-meso-2,6-diaminoheptanedioate-D-alanine; Dextrin; L-Arabinose; L Arabinitol; 4-Aminobutanoate; Acetoacetate; Acetaldehyde; N-Acetyl-D-glucosamine; Acetate; Choline; N-Acetylneuraminate; Phosphate; Ammonium; Adenine; L-Malate; D-Alanyl-D-alanine; D-Alanine; L-Glutamine; L-Threonine; L-Arginine; Allantoin; Cys-Gly; Maltose; Maltotriose; N-Acetyl-D-glucosamine(anhydrous)N-Acetylmuramic acid; D Arabinose; Fe3+; Arbutin; L-Lysine; L-Aspartate; Arsenite; Arsenate; Potassium; L-Proline; Cellobiose; Methanol; Butyrate (n-C4:0); Calcium; 1,5-Diaminopentane; Choline sulfate; N,N'-diacetylchitobiose; Citrate; Magnesium; Mn2+; Co2+; Zinc; Succinate; Formate; Oxalate; CO2; L-Carnitine; Cu2+; Cu+; O2; L-Glutamate; Cytidine; Diacetyl; Deoxycytidine; Deoxyribose; D-Galacturonate; Ethanolamine; Ethanesulfonate; Ethanol; H2; Fe2+; Fumarate; Sn-Glycero-3-phosphocholine; Sn-Glycero-3-phosphoethanolamine; Glycerophosphoglycerol; Sn-Glycero-3-phospho-1-inositol; Glycerophosphoserine; D-Galactose; Galactitol; D-Glucosamine; Reduced glutathione; D-Glucuronate; Beta-1,3/1,4-glucan (Barley, n=6, Glc beta1->3,4 Glc); Beta-1,3/1,4-glucan (Barley, n=4, Glc beta1->3,4 Glc); Glycerol 3-phosphate; Glycine betaine; Glycerol; Oxidized glutathione; Hydrogen peroxide; Guanine; Hydrogen sulfide; L-Histidine; 4-Hydroxyphenylacetate; Hydroquinone; Hypoxanthine; Taurine; Indole 3 acetaldehyde; L-Isoleucine; Myo-Inositol; Isethionic acid; Lactose; L-alanine-L-glutamate; L-Lactate; Laminaribiose; Maltoheptaose; D-Mannose; 2(alpha-D-Mannosyl)-D-glycerate; Mannotetraose; Two linked disacharide pentapeptide murein units (uncrosslinked, middle of chain); Two disacharide linked murein units, pentapeptide crosslinked tetrapeptide (A2pm->D-ala) (middle of chain); Two disacharide linked murein units, pentapeptide corsslinked tripeptide (A2pm->A2pm) (middle of chain); Three linked disacharide pentapeptide murein units (uncrosslinked, middle of chain); Three disacharide linked murein units (pentapeptide crosslinked tetrapeptide (A2pm->D-ala) tetrapeptide corsslinked tetrapeptide (A2pm->D-ala)) (middle of chain); Two disacharide linked murein units, tetrapeptide corsslinked tetrapeptide (A2pm->D-ala) (middle of chain); Three disacharide linked murein units (tetrapeptide crosslinked tetrapeptide (A2pm->D-ala) & tetrapeptide corsslinked tetrapeptide (A2pm->D-ala)) (middle of chain); Two linked disacharide pentapeptide and tetrapeptide murein units (uncrosslinked, middle of chain); Two linked disacharide tetrapeptide murein units (uncrosslinked, middle of chain); Two linked disacharide tetrapeptide and tripeptide murein units (uncrosslinked, middle of chain); Two linked disacharide pentapeptide and tripeptide murein units (uncrosslinked, middle of chain); Melibiose; L-Methionine; Molybdate; Undecaprenyl-diphospho-N-acetylmuramoyl-(N-acetylglucosamine)-L-ala-D-glu-meso-2,6-diaminopimeloyl-D-ala-D-ala; Undecaprenyl diphosphate; Methanesulfonate; Nitrogen; Nitrite; Nitrate; Nitric oxide; Uridine; Undecaprenyl diphosphate galactose-rhamnose-mannose-abequose-acetyl; Phenylacetic acid; Phthiocerol dimycocerosate A (Mtb).

Boundary reactions, extracellular space, both ways: Phosphoenolpyruvate; Propionate (n-C3:0); L-Prolinylglycine; Putrescine; Pullulan (n=1200 repeat units, alpha-1,4 and alph-1,6 bounds); Pyruvate; Sulfate; Urate; L-Valine; Raffinose; Ribitol; Spermidine; D-Ribose; L-Rhamnose; Salmochelin-S4; Salicin; D-Sorbitol; Sulfur; Tetrathionate; Thiamin; Thymidine; Toluene; Trehalose; Thiosulfate; Uracil; Xanthine; Xylan (12 backbone units, 3 glcur side chain); Xylan (4 backbone units, 1 glcur side chain); Xylan (8 backbone units, 2 glcur side chain); Xylotriose; D-Xylose; Xylobiose.

Boundary reactions, cytosol, leaves the system: P-Cresol; 4-Hydroxy-benzyl alcohol; 5'-deoxyribose; Aminoacetaldehyde; Bis-molybdopterin guanine dinucleotide; Heme O; Lipoate (protein bound); Oxamate; Siroheme.